One subsystem of EMBL GEMs Marinilactibacillus psychrotolerans DSM 19582, a genome-scale metabolic model of Marinilactibacillus psychrotolerans DSM 19582: 5 reactions and 1 gene.
The model file names no subsystems; reactions are grouped by the subsystem or pathway that their identifiers have in BiGG, VMH, KEGG or MetaCyc, so a group may be only a fragment of its pathway.

- 4-Hydroxybenzoate + H+ + NADPH + O2 -> H2O + NADP+ + 3,4-Dihydroxybenzoate in the cytosol. 4 hydroxybenzoate NADPHoxygen oxidoreductase  3 hydroxylating (EC 1.14.13.33), no gene assigned.
- O2 + 3,4-Dihydroxybenzoate -> 2 H+ + Cis,cis-Butadiene-1,2,4-tricarboxylate in the cytosol. Protocatechuate 3 4 dioxygenase (EC 1.13.11.3), no gene assigned.
- H+ + Cis,cis-Butadiene-1,2,4-tricarboxylate -> 4-Carboxymuconolactone in the cytosol. MUCCY kt (EC 5.5.1.2), no gene assigned.
- H+ + 4-Carboxymuconolactone -> CO2 + 5-Oxo-4,5-dihydrofuran-2-acetate in the cytosol. 4CMLCL kt (EC 4.1.1.44), no gene assigned.
- H2O + 5-Oxo-4,5-dihydrofuran-2-acetate -> H+ + 3-Oxoadipate in the cytosol. 3-oxoadipate enol-lactone hydrolase (EC 3.1.1.24), encoded by MPS01_RS04790 [WP_091760695_1].

Subsystem: Aromatic Compounds Degradation, B Ketoadipate pathway